# RNA processing > RNA surveillance > exosome complex > associated co-factor activities > poly(A) RNA polymerase (TRF4)

Organism: Micromonas commoda
Source: MapMan bin assignment (PLAZA 5.0)

Genes assigned to this bin (1):
- MCO11G842

Identifier: 16.4.1.2.5
Parent bin: RNA processing > RNA surveillance > exosome complex > associated co-factor activities
